EMBL GEMs Shewanella benthica KT99: Aromatic Acid Breakdown
Organism: Shewanella benthica KT99
3 reactions and 2 genes.
The model file names no subsystems; reactions are grouped by the subsystem or pathway that their identifiers have in BiGG, VMH, KEGG or MetaCyc, so a group may be only a fragment of its pathway.

- H+ [periplasm] + 3 Hydroxyphenylacetic acid [periplasm] => H+ [cytosol] + 3 Hydroxyphenylacetic acid [cytosol]. HPA permease, encoded by WP_005500018.1.
- H+ + Nicotinamide adenine dinucleotide - reduced + O2 + 3 Hydroxyphenylacetic acid => H2O + Nicotinamide adenine dinucleotide + 3-4-Dihydroxyphenylacetate in the cytosol. HPA monooxygenase (EC 1.14.14.9), no gene assigned.
- Phenylacetic acid [extracellular space] <=> Phenylacetic acid [periplasm]. Phenylacetic acid transport via outer membrane porin, encoded by WP_040571658.1.

Genes: WP_005500018.1, WP_040571658.1